Organism: Micromonas commoda
Source: MapMan bin assignment (PLAZA 5.0)

Genes assigned to this bin (1):
- MCO04G259

MapMan bin: RNA processing > RNA modification > tRNA methylation > TRM7-TRM732/TRM734 tRNA cytidine/guanosine-methyltransferase complex > component TRM7
Identifier: 16.5.7.2.1
Parent bin: RNA processing > RNA modification > tRNA methylation > TRM7-TRM732/TRM734 tRNA cytidine/guanosine-methyltransferase complex
